Progesterone-mediated oocyte maturation - Natator depressus (flatback sea turtle)
KEGG pathway nds04914
Organism: Natator depressus (flatback sea turtle) (Eukaryotes > Animals > Reptiles > Testudines)
Derived from the reference map by orthology, which does not show that the pathway is active here.
Only part of this genome's gene assignments is listed here.
Class: Organismal Systems > Endocrine system

Xenopus oocytes are naturally arrested at G2 of meiosis I. Exposure to either insulin/IGF-1 or the steroid hormone progesterone breaks this arrest and induces resumption of the two meiotic division cycles and maturation of the oocyte into a mature, fertilizable egg. This process is termed oocyte maturation. The transition is accompanied by an increase in maturation promoting factor (MPF or Cdc2/cyclin B) which precedes germinal vesicle breakdown (GVBD). Most reports point towards the Mos-MEK1-ERK2 pathway [where ERK is an extracellular signal-related protein kinase, MEK is a MAPK/ERK kinase and Mos is a p42(MAPK) activator] and the polo-like kinase/CDC25 pathway as responsible for the activation of MPF in meiosis, most likely triggered by a decrease in cAMP.

[Interactions and regulation (reference wiring, genes placed by orthology)]
* SPDYA/SPDYC activates CDK1 and CDK2.
* Progesterone activates PGR.
* PGR activates PIK3CD group (PIK3CD, PIK3CA, PIK3CB, PIK3R2, PIK3R1, PIK3R3, 141978838 [PIK3CA_B_D]) and MAPK10 group (MAPK10, MAPK8, MAPK9, MAPK14, MAPK13, MAPK12, 141980774 [P38]).
* GNAI3/GNAI1/GNAI2 inhibits ADCY1 group (ADCY1, ADCY2, ADCY3, ADCY4, ADCY5, ADCY6, ADCY7, ADCY8, ADCY9).
* AURKA activates CPEB2 group (CPEB2, CPEB3, CPEB4, CPEB1) by phosphorylation.
* MOS activates MAP2K1 by phosphorylation.
* MAP2K1 activates MAPK1/141988425 [ERK] by phosphorylation.
* MAPK1/141988425 [ERK] activates RPS6KA1 group (RPS6KA1, RPS6KA2, RPS6KA6, RPS6KA3) by phosphorylation.
* RPS6KA1 group activates BUB1 by phosphorylation.
* RPS6KA1 group inhibits PKMYT1 by phosphorylation.
* PKMYT1 inhibits CDK1 by phosphorylation.
* BUB1 acts indirectly on MAD1L1/MAD2L1/MAD2L2.
* MAD1L1/MAD2L1/MAD2L2 inhibits FZR1.
* FZR1 acts indirectly on ANAPC1 group (ANAPC1, ANAPC2, CDC27, ANAPC5, CDC16, ANAPC7, CDC23, ANAPC10, ANAPC11, CDC26, ANAPC13, ANAPC15, ANAPC16).
* PLK1 activates CDC25B/CDC25A by phosphorylation.
* CDC25B/CDC25A activates CDK1 by dephosphorylation.
* INS activates IGF1R.
* IGF1R acts indirectly on PIK3CD group and KRAS/141976712 [KRAS].
* PIK3CD group is linked to AKT2/AKT3/AKT1 via Phosphatidylinositol-3,4,5-trisphosphate/1-Phosphatidyl-1D-myo-inositol 3,4-bisphosphate.
* KRAS/141976712 [KRAS] activates BRAF/RAF1/ARAF.
* IGF1 activates IGF1R.
* CCNB1 binds CDK1.

[Genes]
* PIK3CD (141974319): phosphatidylinositol-4,5-bisphosphate 3-kinase catalytic subunit alpha/beta/delta [K00922; EC 2.7.1.153]
* 141978838: phosphatidylinositol-4,5-bisphosphate 3-kinase catalytic subunit alpha/beta/delta [K00922; EC 2.7.1.153]
* PIK3CA (141993830): phosphatidylinositol-4,5-bisphosphate 3-kinase catalytic subunit alpha/beta/delta [K00922; EC 2.7.1.153]
* PIK3CB (141994023): phosphatidylinositol-4,5-bisphosphate 3-kinase catalytic subunit alpha/beta/delta [K00922; EC 2.7.1.153]
* CDK1 (141990933): cyclin-dependent kinase 1 [K02087; EC 2.7.11.22, 2.7.11.23]
* BUB1 (141985574): checkpoint serine/threonine-protein kinase [K02178; EC 2.7.11.1]
* CDK2 (141974944): cyclin-dependent kinase 2 [K02206; EC 2.7.11.22]
* MAD2L1 (141986371): mitotic spindle assembly checkpoint protein MAD2 [K02537]
* CPEB2 (141986766): cytoplasmic polyadenylation element-binding protein [K02602]
* CPEB3 (141991062): cytoplasmic polyadenylation element-binding protein [K02602]
* CPEB4 (141992015): cytoplasmic polyadenylation element-binding protein [K02602]
* CPEB1 (141994474): cytoplasmic polyadenylation element-binding protein [K02602]
* PIK3R2 (141977940): phosphoinositide-3-kinase regulatory subunit alpha/beta/delta [K02649]
* PIK3R1 (141987374): phosphoinositide-3-kinase regulatory subunit alpha/beta/delta [K02649]
* PIK3R3 (141992573): phosphoinositide-3-kinase regulatory subunit alpha/beta/delta [K02649]
* ANAPC1 (141985571): anaphase-promoting complex subunit 1 [K03348]
* ANAPC2 (142000052): anaphase-promoting complex subunit 2 [K03349]
* CDC27 (141978469): anaphase-promoting complex subunit 3 [K03350]
* ANAPC5 (141999517): anaphase-promoting complex subunit 5 [K03352]
* CDC16 (141994135): anaphase-promoting complex subunit 6 [K03353]
* ANAPC7 (141999249): anaphase-promoting complex subunit 7 [K03354]
* CDC23 (141991798): anaphase-promoting complex subunit 8 [K03355]
* ANAPC10 (141986449): anaphase-promoting complex subunit 10 [K03357]
* ANAPC11 (141997959): anaphase-promoting complex subunit 11 [K03358]
* CDC26 (141999961): anaphase-promoting complex subunit 12 [K03359]
* FZR1 (141977653): cell division cycle 20-like protein 1, cofactor of APC complex [K03364]
* BRAF (141978148): B-Raf proto-oncogene serine/threonine-protein kinase [K04365; EC 2.7.11.1]
* RAF1 (141990671): RAF proto-oncogene serine/threonine-protein kinase [K04366; EC 2.7.11.1]
* MOS (141981413): proto-oncogene serine/threonine-protein kinase mos [K04367; EC 2.7.11.1]
* MAP2K1 (141995404): mitogen-activated protein kinase kinase 1 [K04368; EC 2.7.12.2]
* 141988425: mitogen-activated protein kinase 1/3 [K04371; EC 2.7.11.24]
* MAPK1 (141999611): mitogen-activated protein kinase 1/3 [K04371; EC 2.7.11.24]
* RPS6KA1 (141974503): ribosomal protein S6 kinase alpha-1/2/3/6 [K04373; EC 2.7.11.1]
* RPS6KA2 (141985047): ribosomal protein S6 kinase alpha-1/2/3/6 [K04373; EC 2.7.11.1]
* RPS6KA6 (141993565): ribosomal protein S6 kinase alpha-1/2/3/6 [K04373; EC 2.7.11.1]
* RPS6KA3 (141996154): ribosomal protein S6 kinase alpha-1/2/3/6 [K04373; EC 2.7.11.1]
* MAPK10 (141986243): mitogen-activated protein kinase 8/9/10 (c-Jun N-terminal kinase) [K04440; EC 2.7.11.24]
* MAPK8 (141990847): mitogen-activated protein kinase 8/9/10 (c-Jun N-terminal kinase) [K04440; EC 2.7.11.24]
* MAPK9 (141991920): mitogen-activated protein kinase 8/9/10 (c-Jun N-terminal kinase) [K04440; EC 2.7.11.24]
* MAPK14 (141975772): p38 MAP kinase [K04441; EC 2.7.11.24]
* MAPK13 (141975829): p38 MAP kinase [K04441; EC 2.7.11.24]
* 141980774: p38 MAP kinase [K04441; EC 2.7.11.24]
* MAPK12 (141980776): p38 MAP kinase [K04441; EC 2.7.11.24]
* AKT2 (141976647): RAC serine/threonine-protein kinase [K04456; EC 2.7.11.1]
* AKT3 (141985125): RAC serine/threonine-protein kinase [K04456; EC 2.7.11.1]
* AKT1 (141989535): RAC serine/threonine-protein kinase [K04456; EC 2.7.11.1]
* INS (141989969): insulin [K04526]
* GNAI3 (141975796): guanine nucleotide-binding protein G(i) subunit alpha [K04630]
* GNAI1 (141980866): guanine nucleotide-binding protein G(i) subunit alpha [K04630]
* GNAI2 (141990768): guanine nucleotide-binding protein G(i) subunit alpha [K04630]
* IGF1R (141995370): insulin-like growth factor 1 receptor [K05087; EC 2.7.10.1]
* IGF1 (141978470): insulin-like growth factor 1 [K05459]
* CDC25B (141986918): M-phase inducer phosphatase 2 [K05866; EC 3.1.3.48]
* CCNB1 (141988134): G2/mitotic-specific cyclin-B1 [K05868]
* CCNA1 (141981961): cyclin-A [K06627]
* CCNA2 (141986382): cyclin-A [K06627]
* PLK1 (141994330): polo-like kinase 1 [K06631; EC 2.7.11.21]
* PKMYT1 (141988444): membrane-associated tyrosine- and threonine-specific cdc2-inhibitory kinase [K06633; EC 2.7.11.1]
* CDC25A (141983416): M-phase inducer phosphatase 1 [K06645; EC 3.1.3.48]
* MAD1L1 (141994817): mitotic spindle assembly checkpoint protein MAD1 [K06679]
* KRAS (141976441): GTPase KRas [K07827]
* 141976712: GTPase KRas [K07827]
* ADCY1 (141982835): adenylate cyclase 1 [K08041; EC 4.6.1.1]
* ADCY2 (141982733): adenylate cyclase 2 [K08042; EC 4.6.1.1]
* ADCY3 (141984368): adenylate cyclase 3 [K08043; EC 4.6.1.1]
* ADCY4 (141997537): adenylate cyclase 4 [K08044; EC 4.6.1.1]
* ADCY5 (141995760): adenylate cyclase 5 [K08045; EC 4.6.1.1]
* ADCY6 (141975238): adenylate cyclase 6 [K08046; EC 4.6.1.1]
* ADCY7 (141996533): adenylate cyclase 7 [K08047; EC 4.6.1.1]
* ADCY8 (141982098): adenylate cyclase 8 [K08048; EC 4.6.1.1]
* ADCY9 (141995006): adenylate cyclase 9 [K08049; EC 4.6.1.1]
* PGR (141990121): progesterone receptor [K08556]
* SPDYA (141984546): speedy [K08694]
* SPDYC (141990589): speedy [K08694]
* ARAF (141976817): A-Raf proto-oncogene serine/threonine-protein kinase [K08845; EC 2.7.11.1]
* AURKA (141997469): aurora kinase A [K11481; EC 2.7.11.1]
* ANAPC13 (141994104): anaphase-promoting complex subunit 13 [K12456]
* MAD2L2 (142000738): mitotic spindle assembly checkpoint protein MAD2B [K13728]
* CCNB2 (141995227): G2/mitotic-specific cyclin-B2 [K21770]
* CCNB3 (141993510): G2/mitotic-specific cyclin-B3 [K21771]
* ANAPC15 (141981036): anaphase-promoting complex subunit 15 [K25228]
* ANAPC16 (141991002): anaphase-promoting complex subunit 16 [K25229]
